# Porphyrin metabolism - Rouxiella sp. WC2420
KEGG pathway rou00860
Organism: Rouxiella sp. WC2420 (Prokaryotes > Bacteria > Enterobacteria > Rouxiella)
The steps and any description are KEGG's general ones. This genome's genes are matched to them by orthology.
Only part of this genome's gene assignments is listed here.
Class: Metabolism > Metabolism of cofactors and vitamins

Porphyrins are a group of chemical compounds with the backbone ring structure consisting of four linked pyrrole units. Metal complexes of porphyrins, as well as those of corrinoids with the one-carbon shorter ring structure, play important biological roles. They include iron-containing heme, magnesium-containing chlorophyll, nickel-containing coenzyme F430 and cobalt-containing cobamide (such as vitamin B12 coenzyme) as shown in this map.

## Heme biosynthesis, plants and bacteria, glutamate => heme (module M00121, complete in this genome)
1. L-Glutamate => L-Glutamyl-tRNA(Glu). tRNA(Glu) + L-Glutamate + ATP <=> L-Glutamyl-tRNA(Glu) + Diphosphate + AMP (R05578, EC 6.1.1.17). Catalysed by glutamyl-tRNA synthetase: gltX (AB3G37_06490).
2. L-Glutamyl-tRNA(Glu) => (S)-4-Amino-5-oxopentanoate. L-Glutamyl-tRNA(Glu) + NADPH + H+ <=> (S)-4-Amino-5-oxopentanoate + tRNA(Glu) + NADP+ (R04109, EC 1.2.1.70). Catalysed by glutamyl-tRNA reductase: hemA (AB3G37_14030).
3. (S)-4-Amino-5-oxopentanoate => 5-Aminolevulinate. Reaction R02272.
4. 5-Aminolevulinate => Porphobilinogen. 2 5-Aminolevulinate <=> Porphobilinogen + 2 H2O (R00036, EC 4.2.1.24). Catalysed by porphobilinogen synthase: hemB (AB3G37_08760).
5. Porphobilinogen => Hydroxymethylbilane. 4 Porphobilinogen + H2O <=> Hydroxymethylbilane + 4 Ammonia (R00084, EC 2.5.1.61). Catalysed by hydroxymethylbilane synthase: hemC (AB3G37_23245).
6. Hydroxymethylbilane => Uroporphyrinogen III. Hydroxymethylbilane <=> Uroporphyrinogen III + H2O (R03165, EC 4.2.1.75). Catalysed by uroporphyrinogen-III synthase: hemD (AB3G37_23250).
7. Uroporphyrinogen III => Coproporphyrinogen III. Uroporphyrinogen III <=> Coproporphyrinogen III + 4 CO2 (R03197, EC 4.1.1.37). Catalysed by uroporphyrinogen decarboxylase: hemE (AB3G37_22765).
8. Coproporphyrinogen III => Protoporphyrinogen IX. Coproporphyrinogen III + Oxygen <=> Protoporphyrinogen IX + 2 CO2 + 2 H2O (R03220, EC 1.3.3.3). Catalysed by coproporphyrinogen III oxidase: hemF (AB3G37_06285). Alternatively: Coproporphyrinogen III + 2 S-Adenosyl-L-methionine <=> Protoporphyrinogen IX + 2 CO2 + 2 L-Methionine + 2 5'-Deoxyadenosine (R06895, EC 1.3.98.3). Catalysed by oxygen-independent coproporphyrinogen III oxidase: hemN (AB3G37_23995).
9. Protoporphyrinogen IX => Protoporphyrin. Protoporphyrinogen IX + 3 Quinone <=> Protoporphyrin + 3 Hydroquinone (R09489, EC 1.3.5.3). Catalysed by menaquinone-dependent protoporphyrinogen oxidase: hemG (AB3G37_22920).
10. Protoporphyrin => Heme. Protoporphyrin + Fe2+ <=> Heme + 2 H+ (R00310, EC 4.98.1.1). Catalysed by protoporphyrin/coproporphyrin ferrochelatase: hemH (AB3G37_19345).

## Siroheme biosynthesis, glutamyl-tRNA => siroheme (module M00846, partly present)
1. L-Glutamyl-tRNA(Glu) => (S)-4-Amino-5-oxopentanoate. Reaction R04109 (hemA), as in step 2 of module M00121.
2. (S)-4-Amino-5-oxopentanoate => 5-Aminolevulinate. Reaction R02272.
3. 5-Aminolevulinate => Porphobilinogen. Reaction R00036 (hemB), as in step 4 of module M00121.
4. Porphobilinogen => Hydroxymethylbilane. Reaction R00084 (hemC), as in step 5 of module M00121.
5. Hydroxymethylbilane => Uroporphyrinogen III. Reaction R03165 (hemD), as in step 6 of module M00121.
6. Uroporphyrinogen III => Precorrin 2. 2 S-Adenosyl-L-methionine + Uroporphyrinogen III <=> 2 S-Adenosyl-L-homocysteine + Precorrin 2 (R03194, EC 2.1.1.107). Catalysed by uroporphyrin-III C-methyltransferase / precorrin-2 dehydrogenase / sirohydrochlorin ferrochelatase: cysG (AB3G37_20655); uroporphyrin-III C-methyltransferase: hemX (AB3G37_23255).
7. Precorrin 2 => Sirohydrochlorin. Precorrin 2 + NAD+ <=> Sirohydrochlorin + NADH + H+ (R03947, EC 1.3.1.76). Catalysed by uroporphyrin-III C-methyltransferase / precorrin-2 dehydrogenase / sirohydrochlorin ferrochelatase: cysG.
8. Sirohydrochlorin => Siroheme. Siroheme + 2 H+ <=> Fe2+ + Sirohydrochlorin (R02864, EC 4.99.1.4). Catalysed by uroporphyrin-III C-methyltransferase / precorrin-2 dehydrogenase / sirohydrochlorin ferrochelatase: cysG.

## Further reactions
Cob(II)yrinate a,c diamide => Adenosyl cobyrinate a,c diamide. 2 ATP + 2 Cob(II)yrinate a,c diamide + [Reduced NADPH---hemoprotein reductase] <=> 2 Triphosphate + 2 Adenosyl cobyrinate a,c diamide + [Oxidized NADPH---hemoprotein reductase] (R12184, EC 2.5.1.17). Catalysed by cob(I)alamin adenosyltransferase: cobO (AB3G37_15385).
Coproporphyrin III => Fe-coproporphyrin III. Fe-coproporphyrin III + 2 H+ <=> Coproporphyrin III + Fe2+ (R11329, EC 4.99.1.9). Catalysed by protoporphyrin/coproporphyrin ferrochelatase: hemH.
Cob(I)yrinate a,c diamide => Adenosyl cobyrinate a,c diamide. Cob(I)yrinate a,c diamide + ATP <=> Adenosyl cobyrinate a,c diamide + Triphosphate (R05220, EC 2.5.1.17). Catalysed by cob(I)alamin adenosyltransferase: cobO.
Uroporphyrinogen I => Coproporphyrinogen I. Uroporphyrinogen I <=> Coproporphyrinogen I + 4 CO2 (R04972, EC 4.1.1.37). Catalysed by uroporphyrinogen decarboxylase: hemE.
Fe2+ => Fe3+. Oxygen + 4 Fe2+ + 4 H+ <=> 4 Fe3+ + 2 H2O (R00078, EC 1.16.3.1). Catalysed by bacterioferritin: bfr (AB3G37_01790).
Heme => Heme O. Heme + H2O + trans,trans-Farnesyl diphosphate <=> Heme O + Diphosphate (R07411, EC 2.5.1.141). Catalysed by heme o synthase: cyoE (AB3G37_19630).
Cob(I)alamin => Cobamide coenzyme. ATP + Cob(I)alamin <=> Triphosphate + Cobamide coenzyme (R01492, EC 2.5.1.17). Catalysed by cob(I)alamin adenosyltransferase: cobO.
Cobinamide => Adenosyl cobinamide. ATP + Cobinamide <=> Triphosphate + Adenosyl cobinamide (R07268, EC 2.5.1.17). Catalysed by cob(I)alamin adenosyltransferase: cobO.

## Modules complete in this genome
Heme biosynthesis, plants and bacteria, glutamate => heme (M00121)
